Organism: Sorghum bicolor
Source: MapMan bin assignment (PLAZA 5.0)

Genes assigned to this bin (1):
- LOC8077170 (uncharacterized LOC8077170)

MapMan bin: Protein modification > glycosylation > O-linked glycosylation > serine/threonine O-linked glycosylation > O-fucosyltransferase (OFT1)
Identifier: 18.1.2.2.3
Parent bin: Protein modification > glycosylation > O-linked glycosylation > serine/threonine O-linked glycosylation
